Organism: Caldimonas caldifontis. Proteins placed by automatic annotation (unreviewed entries).

Sub-pathway: xanthine from guanine
Step 1 of 1: guanine deaminase (EC 3.5.4.3). Genes: guaD (C1704_13940, A0A2S5SSI8)
  guanine + H2O + H(+) = xanthine + NH4(+) [RHEA:14665]

Pathway: guanine degradation (purine metabolism) in Caldimonas caldifontis.
